Pathway: Peptidoglycan biosynthesis - Haemophilus influenzae 10810 (serotype b)
KEGG pathway hiu00550
Organism: Haemophilus influenzae 10810 (serotype b) (Prokaryotes > Bacteria > other Gammaproteobacteria > Haemophilus)
Derived from the reference map by orthology, which does not show that the pathway is active here.
Class: Metabolism > Glycan biosynthesis and metabolism

Peptidoglycan is a macromolecule made of long aminosugar strands cross-linked by short peptides. It forms the cell wall in bacteria surrounding the cytoplasmic membrane. The glycan strands are typically comprised of repeating N-acetylglucosamine (GlcNAc) and N-acetylmuramic acid (MurNAc) disaccharides. Each MurNAc is linked to a peptide of three to five amino acid residues. Disaccharide subunits are first assembled on the cytoplasmic side of the bacterial membrane on a polyisoprenoid anchor (lipid I and II). Polymerization of disaccharide subunits by transglycosylases and cross-linking of glycan strands by transpeptidases occur on the other side of the membrane. Bacterial cell wall biosynthesis inhibitors form a major class of antibiotics.

Reactions
UDP-N-acetyl-alpha-D-glucosamine => UDP-N-acetyl-3-(1-carboxyvinyl)-D-glucosamine. Phosphoenolpyruvate + UDP-N-acetyl-alpha-D-glucosamine <=> UDP-N-acetyl-3-(1-carboxyvinyl)-D-glucosamine + Orthophosphate (R00660, EC 2.5.1.7). Catalysed by UDP-N-acetylglucosamine 1-carboxyvinyltransferase: HIB_12390.
UDP-N-acetyl-3-(1-carboxyvinyl)-D-glucosamine => UDP-N-acetylmuramate. UDP-N-acetylmuramate + NAD+ <=> UDP-N-acetyl-3-(1-carboxyvinyl)-D-glucosamine + NADH + H+ (R03191, EC 1.3.1.98). Catalysed by UDP-N-acetylmuramate dehydrogenase: HIB_03270.
UDP-N-acetylmuramate => UDP-N-acetylmuramoyl-L-alanine. ATP + UDP-N-acetylmuramate + L-Alanine <=> ADP + Orthophosphate + UDP-N-acetylmuramoyl-L-alanine (R03193, EC 6.3.2.8). Catalysed by UDP-N-acetylmuramate--alanine ligase: HIB_12960.
UDP-N-acetylmuramoyl-L-alanine => UDP-N-acetylmuramoyl-L-alanyl-D-glutamate. ATP + UDP-N-acetylmuramoyl-L-alanine + D-Glutamate <=> ADP + Orthophosphate + UDP-N-acetylmuramoyl-L-alanyl-D-glutamate (R02783, EC 6.3.2.9). Catalysed by UDP-N-acetylmuramoylalanine--D-glutamate ligase: HIB_12930.
UDP-N-acetylmuramoyl-L-alanyl-gamma-D-glutamyl-L-lysine + D-Alanyl-D-alanine => UDPMurNAc(oyl-L-Ala-D-gamma-Glu-L-Lys-D-Ala-D-Ala). ATP + UDP-N-acetylmuramoyl-L-alanyl-gamma-D-glutamyl-L-lysine + D-Alanyl-D-alanine <=> ADP + Orthophosphate + UDPMurNAc(oyl-L-Ala-D-gamma-Glu-L-Lys-D-Ala-D-Ala) (R04573, EC 6.3.2.10). Catalysed by UDP-N-acetylmuramoyl-tripeptide--D-alanyl-D-alanine ligase: HIB_12910.
UDPMurNAc(oyl-L-Ala-D-gamma-Glu-L-Lys-D-Ala-D-Ala) + di-trans,poly-cis-Undecaprenyl phosphate => MurAc(oyl-L-Ala-D-gamma-Glu-L-Lys-D-Ala-D-Ala)-diphospho-undecaprenol. UDPMurNAc(oyl-L-Ala-D-gamma-Glu-L-Lys-D-Ala-D-Ala) + di-trans,poly-cis-Undecaprenyl phosphate <=> UMP + MurAc(oyl-L-Ala-D-gamma-Glu-L-Lys-D-Ala-D-Ala)-diphospho-undecaprenol (R05629, EC 2.7.8.13). Catalysed by phospho-N-acetylmuramoyl-pentapeptide-transferase: HIB_12920.
MurAc(oyl-L-Ala-D-gamma-Glu-L-Lys-D-Ala-D-Ala)-diphospho-undecaprenol => Undecaprenyl-diphospho-N-acetylmuramoyl-(N-acetylglucosamine)-L-alanyl-gamma-D-glutamyl-L-lysyl-D-alanyl-D-alanine. MurAc(oyl-L-Ala-D-gamma-Glu-L-Lys-D-Ala-D-Ala)-diphospho-undecaprenol + UDP-N-acetyl-alpha-D-glucosamine <=> Undecaprenyl-diphospho-N-acetylmuramoyl-(N-acetylglucosamine)-L-alanyl-gamma-D-glutamyl-L-lysyl-D-alanyl-D-alanine + UDP (R05662, EC 2.4.1.227). Catalysed by UDP-N-acetylglucosamine--N-acetylmuramyl-(pentapeptide) pyrophosphoryl-undecaprenol N-acetylglucosamine transferase: HIB_12950.
UDP-N-acetylmuramoyl-L-alanyl-D-glutamate => UDP-N-acetylmuramoyl-L-alanyl-gamma-D-glutamyl-meso-2,6-diaminopimelate. ATP + UDP-N-acetylmuramoyl-L-alanyl-D-glutamate + meso-2,6-Diaminoheptanedioate <=> ADP + Orthophosphate + UDP-N-acetylmuramoyl-L-alanyl-gamma-D-glutamyl-meso-2,6-diaminopimelate (R02788, EC 6.3.2.13). Catalysed by UDP-N-acetylmuramoyl-L-alanyl-D-glutamate--2,6-diaminopimelate ligase: HIB_12900.
UDP-N-acetylmuramoyl-L-alanyl-gamma-D-glutamyl-meso-2,6-diaminopimelate + D-Alanyl-D-alanine => UDP-N-acetylmuramoyl-L-alanyl-D-glutamyl-6-carboxy-L-lysyl-D-alanyl-D-alanine. ATP + UDP-N-acetylmuramoyl-L-alanyl-gamma-D-glutamyl-meso-2,6-diaminopimelate + D-Alanyl-D-alanine <=> ADP + Orthophosphate + UDP-N-acetylmuramoyl-L-alanyl-D-glutamyl-6-carboxy-L-lysyl-D-alanyl-D-alanine (R04617, EC 6.3.2.10). Catalysed by UDP-N-acetylmuramoyl-tripeptide--D-alanyl-D-alanine ligase: HIB_12910.
UDP-N-acetylmuramoyl-L-alanyl-D-glutamyl-6-carboxy-L-lysyl-D-alanyl-D-alanine + di-trans,poly-cis-Undecaprenyl phosphate => Undecaprenyl-diphospho-N-acetylmuramoyl-L-alanyl-D-glutamyl-meso-2,6-diaminopimeloyl-D-alanyl-D-alanine. UDP-N-acetylmuramoyl-L-alanyl-D-glutamyl-6-carboxy-L-lysyl-D-alanyl-D-alanine + di-trans,poly-cis-Undecaprenyl phosphate <=> UMP + Undecaprenyl-diphospho-N-acetylmuramoyl-L-alanyl-D-glutamyl-meso-2,6-diaminopimeloyl-D-alanyl-D-alanine (R05630, EC 2.7.8.13). Catalysed by phospho-N-acetylmuramoyl-pentapeptide-transferase: HIB_12920.
Undecaprenyl-diphospho-N-acetylmuramoyl-L-alanyl-D-glutamyl-meso-2,6-diaminopimeloyl-D-alanyl-D-alanine => Undecaprenyl-diphospho-N-acetylmuramoyl-(N-acetylglucosamine)-L-alanyl-D-glutamyl-meso-2,6-diaminopimeloyl-D-alanyl-D-alanine. Undecaprenyl-diphospho-N-acetylmuramoyl-L-alanyl-D-glutamyl-meso-2,6-diaminopimeloyl-D-alanyl-D-alanine + UDP-N-acetyl-alpha-D-glucosamine <=> Undecaprenyl-diphospho-N-acetylmuramoyl-(N-acetylglucosamine)-L-alanyl-D-glutamyl-meso-2,6-diaminopimeloyl-D-alanyl-D-alanine + UDP (R05032, EC 2.4.1.227). Catalysed by UDP-N-acetylglucosamine--N-acetylmuramyl-(pentapeptide) pyrophosphoryl-undecaprenol N-acetylglucosamine transferase: HIB_12950.
UDP-N-acetyl-3-(1-carboxyvinyl)-D-glucosamine => UDP-N-acetylmuramate. UDP-N-acetylmuramate + NADP+ <=> UDP-N-acetyl-3-(1-carboxyvinyl)-D-glucosamine + NADPH + H+ (R03192, EC 1.3.1.98). Catalysed by UDP-N-acetylmuramate dehydrogenase: HIB_03270.
D-Alanine <=> D-Alanyl-D-alanine. ATP + 2 D-Alanine <=> ADP + Orthophosphate + D-Alanyl-D-alanine (R01150, EC 6.3.2.4). Catalysed by D-alanine-D-alanine ligase: HIB_12970.
trans,trans-Farnesyl diphosphate => di-trans,poly-cis-Undecaprenyl diphosphate. trans,trans-Farnesyl diphosphate + 8 Isopentenyl diphosphate <=> di-trans,poly-cis-Undecaprenyl diphosphate + 8 Diphosphate (R06447, EC 2.5.1.31). Catalysed by undecaprenyl diphosphate synthase: HIB_10520.

Other genes on the map
HIB_09640: biosynthetic peptidoglycan transglycosylase [K03814; EC 2.4.99.28]
HIB_05490: fused penicillin-binding protein 1a: murein transglycosylase/murein transpeptidase [K05366; EC 2.4.99.28, 3.4.16.4]
HIB_18990: fused glycosyl transferase and transpeptidase [K05365; EC 2.4.99.28, 3.4.16.4]
HIB_12940: integral membrane protein involved in stabilizing FstZ ring during cell division [K03588; EC 2.4.99.28]
HIB_00310: cell wall shape-determining protein [K05837; EC 2.4.99.28]
HIB_00320: transpeptidase involved in peptidoglycan synthesis (penicillin-binding protein 2) [K05515; EC 3.4.16.4]
HIB_12890: transpeptidase involved in septal peptidoglycan synthesis (penicillin-binding protein 3) [K03587; EC 3.4.16.4]
HIB_00290: D-alanyl-D-alanine carboxypeptidase (penicillin-binding protein 5) [K07258; EC 3.4.16.4]
HIB_14940: D-alanyl-D-alanine carboxypeptidase [K07259; EC 3.4.16.4, 3.4.21.-]
